# Klebsiella pneumoniae Bckp212

Carbohydrate-active enzymes of this genome, by CAZy family (locus or protein name [GenBank protein]).
Taxonomy ID: 573
Lineage: cellular organisms; Bacteria; Pseudomonadati; Pseudomonadota; Gammaproteobacteria; Enterobacterales; Enterobacteriaceae; Klebsiella; complex; Klebsiella pneumoniae
Glycoside Hydrolases (GH) in 66 proteins; GlycosylTransferases (GT) in 49 proteins; Polysaccharide Lyases (PL) in 2 proteins; Carbohydrate Esterases (CE) in 5 proteins; Carbohydrate-Binding Modules (CBM) in 13 proteins

GH1 (8): HC649_17195 [QIV05845.1]; HC649_04055 [QIV03452.1]; HC649_07885 (AscB) [QIV04152.1]; HC649_04505 [QIV03528.1]; HC649_05355 [QIV03688.1]; HC649_11275 [QIV04751.1]; HC649_05440 [QIV03705.1]; HC649_06530 [QIV03907.1]
GH2 (4): HC649_26220 (LacZ) [QIV07698.1]; HC649_26445 (LacZ) [QIV07730.1]; HC649_13120 [QIV05087.1]; HC649_14715 [QIV05381.1]
GH3 (2): HC649_15860 (NagZ) [QIV05597.1]; HC649_07925 (BglX) [QIV04160.1]
GH4 (6): HC649_23145 [QIV06918.1]; HC649_23900 [QIV07057.1]; HC649_14785 [QIV05395.1]; HC649_00105 [QIV02709.1]; HC649_15165 [QIV05467.1]; HC649_00480 [QIV02776.1]
GH5+CBM35 (1): HC649_05350 [QIV03687.1]
GH8 (2): HC649_01230 [QIV02919.1]; HC649_01270 (BcsZ) [QIV02926.1]
GH13 (4): HC649_23135 (TreC) [QIV06916.1]; HC649_11905 [QIV04871.1]; HC649_00990 [QIV02872.1]; HC649_08735 (AmyA) [QIV04306.1]
GH18 (1): HC649_15335 [QIV05501.1]
GH19 (1): HC649_19265 [QIV06217.1]
GH23 (5): HC649_22000 (SltY) [QIV06724.1]; HC649_24215 [QIV07116.1]; HC649_03780 (MltC) [QIV03401.1]; HC649_09360 (EmtA) [QIV04419.1]; HC649_06240 (MltF) [QIV03850.1]
GH23+CBM50+CBM50 (1): HC649_20800 (MltD) [QIV06506.1]
GH31 (2): HC649_00470 (YicI) [QIV02774.1]; HC649_17170 [QIV05840.1]
GH32 (2): HC649_04445 [QIV07442.1]; HC649_18940 [QIV06155.1]
GH33 (1): HC649_12995 [QIV05065.1]
GH36 (1): HC649_25415 [QIV07327.1]
GH37 (2): HC649_01335 (TreF) [QIV02937.1]; HC649_09370 [QIV04421.1]
GH42 (2): HC649_23340 [QIV06957.1]; HC649_19715 [QIV06303.1]
GH43 (1): HC649_21390 [QIV06606.1]
GH43+CBM91 (2): HC649_22685 [QIV06844.1]; HC649_03665 [QIV03381.1]
GH53 (1): HC649_19720 [QIV06304.1]
GH77 (1): HC649_01750 (MalQ) [QIV03018.1]
GH78 (1): HC649_11980 [QIV04884.1]
GH102 (1): HC649_04865 (MltA) [QIV03595.1]
GH103 (1): HC649_05530 (MltB) [QIV03723.1]
GH105 (1): HC649_08900 [QIV04332.1]
GH108 (1): HC649_13760 [QIV05203.1]
GH186 (2): HC649_16075 (MdoG) [QIV05634.1]; HC649_11365 [QIV04769.1]
GHnc (4): HC649_14840 [QIV05406.1]; HC649_00995 [QIV02873.1]; HC649_14570 (fragment) [QIV05355.1]; HC649_15905 (YceG) [QIV05605.1]
GT2 (15): HC649_08250 [QIV07468.1]; HC649_23840 (PgaC) [QIV07045.1]; HC649_01260 (BcsA) [QIV07419.1]; HC649_08330 [QIV04237.1]; HC649_00790 [QIV02836.1]; HC649_16070 (MdoH) [QIV05633.1]; HC649_08240 [QIV04220.1]; HC649_00800 [QIV02838.1]; HC649_01210 (BcsA) [QIV02915.1]; HC649_14685 [QIV05375.1]; HC649_08350 [QIV04241.1]; HC649_08245 [QIV04221.1]; HC649_00865 [QIV02851.1]; HC649_01455 (ArnC) [QIV02960.1]; HC649_08340 [QIV04239.1]
GT4 (4): HC649_00805 [QIV02839.1]; HC649_00810 [QIV02840.1]; HC649_08260 [QIV04223.1]; HC649_08335 [QIV04238.1]
GT4+GT2 (1): HC649_22705 [QIV06847.1]
GT5 (1): HC649_01710 (GlgA) [QIV03010.1]
GT9 (5): HC649_15440 [QIV07550.1]; HC649_00845 (RfaF) [QIV02847.1]; HC649_00840 (RfaC) [QIV02846.1]; HC649_00815 (RfaQ) [QIV02841.1]; HC649_00825 [QIV02843.1]
GT19 (1): HC649_20955 (LpxB) [QIV06529.1]
GT20 (1): HC649_08885 (OtsA) [QIV04329.1]
GT26 (1): HC649_24950 (RffM) [QIV07243.1]
GT28 (1): HC649_21490 (MurG) [QIV06626.1]
GT30 (1): HC649_00795 (WaaA) [QIV02837.1]
GT35 (3): HC649_01715 (GlgP) [QIV03011.1]; HC649_01745 (MalP) [QIV03017.1]; HC649_16415 [QIV05697.1]
GT51 (4): HC649_21110 (MrcB) [QIV06559.1]; HC649_01845 (MrcA) [QIV03037.1]; HC649_02630 (MtgA) [QIV03188.1]; HC649_06405 (PbpC) [QIV03882.1]
GT56 (1): HC649_24960 [QIV07245.1]
GT73 (1): HC649_00835 [QIV02845.1]
GT83 (1): HC649_01470 (ArnT) [QIV02963.1]
GT111+GT8 (1): HC649_08320 [QIV04235.1]
GT119 (2): HC649_21495 (FtsW) [QIV06627.1]; HC649_18140 (MrdB) [QIV06006.1]
GT120 (1): HC649_24955 (WzyE) [QIV07244.1]
GT121 (1): HC649_00830 [QIV02844.1]
GT130 (1): HC649_07080 [QIV04000.1]
PL22 (1): HC649_04410 [QIV03511.1]
PL42 (1): HC649_19120 [QIV06191.1]
CE4 (1): HC649_12195 (PuuE) [QIV04922.1]
CE4+GH153 (1): HC649_23835 (PgaB) [QIV07044.1]
CE8 (1): HC649_17505 [QIV05906.1]
CE9 (1): HC649_17980 (NagA) [QIV05984.1]
CE11 (1): HC649_21460 (LpxC) [QIV06620.1]
CBM34+GH13 (1): HC649_20170 (MalZ) [QIV06391.1]
CBM41+CBM48+GH13 (1): HC649_21130 (PulA) [QIV06562.1]
CBM48+GH13 (2): HC649_01700 (GlgX) [QIV03008.1]; HC649_01695 (GlgB) [QIV03007.1]
CBM50 (4): HC649_08990 (MepM) [QIV04350.1]; HC649_04130 [QIV03465.1]; HC649_12525 (LysM) [QIV04983.1]; HC649_05190 (NlpD) [QIV03656.1]